A KEGG organism pathway
Organism: Ruminiclostridium herbifermentans (Prokaryotes > Bacteria > Clostridia > Ruminiclostridium)
The steps and any description are KEGG's general ones. This genome's genes are matched to them by orthology.

Reaction sequence 1
Step 1: Acetyl-[acyl-carrier protein] + Malonyl-[acyl-carrier protein] => Acetoacetyl-[acp]. Acetyl-[acyl-carrier protein] + Malonyl-[acyl-carrier protein] <=> Acetoacetyl-[acp] + CO2 + Acyl-carrier protein (R04355, EC 2.3.1.179). Catalysed by 3-oxoacyl-[acyl-carrier-protein] synthase II: fabF (EHE19_010570).
Step 2: Acetoacetyl-[acp] <=> (3R)-3-Hydroxybutanoyl-[acyl-carrier protein]. (3R)-3-Hydroxybutanoyl-[acyl-carrier protein] + NADP+ <=> Acetoacetyl-[acp] + NADPH + H+ (R04533, EC 1.1.1.100). Catalysed by 3-oxoacyl-[acyl-carrier protein] reductase: EHE19_008060, EHE19_009095, fabG (EHE19_010580).
Step 3: (3R)-3-Hydroxybutanoyl-[acyl-carrier protein] <=> But-2-enoyl-[acyl-carrier protein]. (3R)-3-Hydroxybutanoyl-[acyl-carrier protein] <=> But-2-enoyl-[acyl-carrier protein] + H2O (R04428, EC 4.2.1.59). Catalysed by 3-hydroxyacyl-[acyl-carrier-protein] dehydratase: fabZ (EHE19_002520).
Step 4: But-2-enoyl-[acyl-carrier protein] <=> Butyryl-[acp]. Butyryl-[acp] + NAD+ <=> But-2-enoyl-[acyl-carrier protein] + NADH + H+ (R04429, EC 1.3.1.9). Catalysed by enoyl-[acyl-carrier protein] reductase / trans-2-enoyl-CoA reductase (NAD+): EHE19_005275.
Step 5: Butyryl-[acp] + Malonyl-[acyl-carrier protein] => 3-Oxohexanoyl-[acp]. Butyryl-[acp] + Malonyl-[acyl-carrier protein] <=> 3-Oxohexanoyl-[acp] + CO2 + Acyl-carrier protein (R04952, EC 2.3.1.179). Catalysed by 3-oxoacyl-[acyl-carrier-protein] synthase II: fabF.
Step 6: 3-Oxohexanoyl-[acp] <=> (3R)-3-Hydroxyhexanoyl-[acyl-carrier protein]. (3R)-3-Hydroxyhexanoyl-[acyl-carrier protein] + NADP+ <=> 3-Oxohexanoyl-[acp] + NADPH + H+ (R04953, EC 1.1.1.100). Catalysed by 3-oxoacyl-[acyl-carrier protein] reductase: EHE19_008060, EHE19_009095, fabG.
Step 7: (3R)-3-Hydroxyhexanoyl-[acyl-carrier protein] <=> trans-Hex-2-enoyl-[acp]. (3R)-3-Hydroxyhexanoyl-[acyl-carrier protein] <=> trans-Hex-2-enoyl-[acp] + H2O (R04954, EC 4.2.1.59). Catalysed by 3-hydroxyacyl-[acyl-carrier-protein] dehydratase: fabZ.
Step 8: trans-Hex-2-enoyl-[acp] <=> Hexanoyl-[acp]. Hexanoyl-[acp] + NAD+ <=> trans-Hex-2-enoyl-[acp] + NADH + H+ (R04955, EC 1.3.1.9). Catalysed by enoyl-[acyl-carrier protein] reductase / trans-2-enoyl-CoA reductase (NAD+): EHE19_005275.
Step 9: Hexanoyl-[acp] + Malonyl-[acyl-carrier protein] => 3-Oxooctanoyl-[acp]. Hexanoyl-[acp] + Malonyl-[acyl-carrier protein] <=> 3-Oxooctanoyl-[acp] + CO2 + Acyl-carrier protein (R04957, EC 2.3.1.179). Catalysed by 3-oxoacyl-[acyl-carrier-protein] synthase II: fabF.
Step 10: 3-Oxooctanoyl-[acp] <=> (3R)-3-Hydroxyoctanoyl-[acyl-carrier protein]. (3R)-3-Hydroxyoctanoyl-[acyl-carrier protein] + NADP+ <=> 3-Oxooctanoyl-[acp] + NADPH + H+ (R04536, EC 1.1.1.100). Catalysed by 3-oxoacyl-[acyl-carrier protein] reductase: EHE19_008060, EHE19_009095, fabG.
Step 11: (3R)-3-Hydroxyoctanoyl-[acyl-carrier protein] <=> trans-Oct-2-enoyl-[acp]. (3R)-3-Hydroxyoctanoyl-[acyl-carrier protein] <=> trans-Oct-2-enoyl-[acp] + H2O (R04537, EC 4.2.1.59). Catalysed by 3-hydroxyacyl-[acyl-carrier-protein] dehydratase: fabZ.
Step 12: trans-Oct-2-enoyl-[acp] <=> Octanoyl-[acp]. Octanoyl-[acp] + NAD+ <=> trans-Oct-2-enoyl-[acp] + NADH + H+ (R04958, EC 1.3.1.9). Catalysed by enoyl-[acyl-carrier protein] reductase / trans-2-enoyl-CoA reductase (NAD+): EHE19_005275.
Step 13: Octanoyl-[acp] + Malonyl-[acyl-carrier protein] => 3-Oxodecanoyl-[acp]. Octanoyl-[acp] + Malonyl-[acyl-carrier protein] <=> 3-Oxodecanoyl-[acp] + CO2 + Acyl-carrier protein (R04960, EC 2.3.1.179). Catalysed by 3-oxoacyl-[acyl-carrier-protein] synthase II: fabF.
Step 14: 3-Oxodecanoyl-[acp] <=> (3R)-3-Hydroxydecanoyl-[acyl-carrier protein]. (3R)-3-Hydroxydecanoyl-[acyl-carrier protein] + NADP+ <=> 3-Oxodecanoyl-[acp] + NADPH (R04534, EC 1.1.1.100). Catalysed by 3-oxoacyl-[acyl-carrier protein] reductase: EHE19_008060, EHE19_009095, fabG.
Step 15: (3R)-3-Hydroxydecanoyl-[acyl-carrier protein] <=> trans-Dec-2-enoyl-[acp]. (3R)-3-Hydroxydecanoyl-[acyl-carrier protein] <=> trans-Dec-2-enoyl-[acp] + H2O (R04535, EC 4.2.1.59). Catalysed by 3-hydroxyacyl-[acyl-carrier-protein] dehydratase: fabZ.
Step 16: trans-Dec-2-enoyl-[acp] <=> Decanoyl-[acp]. Decanoyl-[acp] + NAD+ <=> trans-Dec-2-enoyl-[acp] + NADH + H+ (R04961, EC 1.3.1.9). Catalysed by enoyl-[acyl-carrier protein] reductase / trans-2-enoyl-CoA reductase (NAD+): EHE19_005275.
Step 17: Decanoyl-[acp] + Malonyl-[acyl-carrier protein] => 3-Oxododecanoyl-[acp]. Decanoyl-[acp] + Malonyl-[acyl-carrier protein] <=> 3-Oxododecanoyl-[acp] + CO2 + Acyl-carrier protein (R04963, EC 2.3.1.179). Catalysed by 3-oxoacyl-[acyl-carrier-protein] synthase II: fabF.
Step 18: 3-Oxododecanoyl-[acp] <=> (3R)-3-Hydroxydodecanoyl-[acyl-carrier protein]. (3R)-3-Hydroxydodecanoyl-[acyl-carrier protein] + NADP+ <=> 3-Oxododecanoyl-[acp] + NADPH + H+ (R04964, EC 1.1.1.100). Catalysed by 3-oxoacyl-[acyl-carrier protein] reductase: EHE19_008060, EHE19_009095, fabG.
Step 19: (3R)-3-Hydroxydodecanoyl-[acyl-carrier protein] <=> trans-Dodec-2-enoyl-[acp]. (3R)-3-Hydroxydodecanoyl-[acyl-carrier protein] <=> trans-Dodec-2-enoyl-[acp] + H2O (R04965, EC 4.2.1.59). Catalysed by 3-hydroxyacyl-[acyl-carrier-protein] dehydratase: fabZ.
Step 20: trans-Dodec-2-enoyl-[acp] <=> Dodecanoyl-[acyl-carrier protein]. Dodecanoyl-[acyl-carrier protein] + NAD+ <=> trans-Dodec-2-enoyl-[acp] + NADH + H+ (R04724, EC 1.3.1.9). Catalysed by enoyl-[acyl-carrier protein] reductase / trans-2-enoyl-CoA reductase (NAD+): EHE19_005275.
Step 21: Dodecanoyl-[acyl-carrier protein] + Malonyl-[acyl-carrier protein] => 3-Oxotetradecanoyl-[acp]. Dodecanoyl-[acyl-carrier protein] + Malonyl-[acyl-carrier protein] <=> 3-Oxotetradecanoyl-[acp] + CO2 + Acyl-carrier protein (R04726, EC 2.3.1.179). Catalysed by 3-oxoacyl-[acyl-carrier-protein] synthase II: fabF.
Step 22: 3-Oxotetradecanoyl-[acp] <=> (3R)-3-Hydroxytetradecanoyl-[acyl-carrier protein]. (3R)-3-Hydroxytetradecanoyl-[acyl-carrier protein] + NADP+ <=> 3-Oxotetradecanoyl-[acp] + NADPH + H+ (R04566, EC 1.1.1.100). Catalysed by 3-oxoacyl-[acyl-carrier protein] reductase: EHE19_008060, EHE19_009095, fabG.
Step 23: (3R)-3-Hydroxytetradecanoyl-[acyl-carrier protein] <=> trans-Tetradec-2-enoyl-[acp]. (3R)-3-Hydroxytetradecanoyl-[acyl-carrier protein] <=> trans-Tetradec-2-enoyl-[acp] + H2O (R04568, EC 4.2.1.59). Catalysed by 3-hydroxyacyl-[acyl-carrier-protein] dehydratase: fabZ.
Step 24: trans-Tetradec-2-enoyl-[acp] <=> Tetradecanoyl-[acp]. Tetradecanoyl-[acp] + NAD+ <=> trans-Tetradec-2-enoyl-[acp] + NADH + H+ (R04966, EC 1.3.1.9). Catalysed by enoyl-[acyl-carrier protein] reductase / trans-2-enoyl-CoA reductase (NAD+): EHE19_005275.
Step 25: Tetradecanoyl-[acp] + Malonyl-[acyl-carrier protein] => 3-Oxohexadecanoyl-[acp]. Tetradecanoyl-[acp] + Malonyl-[acyl-carrier protein] <=> 3-Oxohexadecanoyl-[acp] + CO2 + Acyl-carrier protein (R04968, EC 2.3.1.179). Catalysed by 3-oxoacyl-[acyl-carrier-protein] synthase II: fabF.
Step 26: 3-Oxohexadecanoyl-[acp] <=> (3R)-3-Hydroxypalmitoyl-[acyl-carrier protein]. (3R)-3-Hydroxypalmitoyl-[acyl-carrier protein] + NADP+ <=> 3-Oxohexadecanoyl-[acp] + NADPH + H+ (R04543, EC 1.1.1.100). Catalysed by 3-oxoacyl-[acyl-carrier protein] reductase: EHE19_008060, EHE19_009095, fabG.
Step 27: (3R)-3-Hydroxypalmitoyl-[acyl-carrier protein] <=> trans-Hexadec-2-enoyl-[acp]. (3R)-3-Hydroxypalmitoyl-[acyl-carrier protein] <=> trans-Hexadec-2-enoyl-[acp] + H2O (R04544, EC 4.2.1.59). Catalysed by 3-hydroxyacyl-[acyl-carrier-protein] dehydratase: fabZ.
Step 28: trans-Hexadec-2-enoyl-[acp] <=> Hexadecanoyl-[acp]. Hexadecanoyl-[acp] + NAD+ <=> trans-Hexadec-2-enoyl-[acp] + NADH + H+ (R04969, EC 1.3.1.9). Catalysed by enoyl-[acyl-carrier protein] reductase / trans-2-enoyl-CoA reductase (NAD+): EHE19_005275.

Reaction sequence 2 (genes listed for only part of it)
Step 1: Acetyl-CoA <=> Malonyl-CoA. Reaction R00742. No gene is listed for this step.
Step 2: Malonyl-CoA => Malonyl-[acyl-carrier protein]. Malonyl-CoA + Acyl-carrier protein <=> CoA + Malonyl-[acyl-carrier protein] (R01626, EC 2.3.1.39). Catalysed by [acyl-carrier-protein] S-malonyltransferase: fabD (EHE19_008725), fabD (EHE19_010585).
Step 3: From the substrate of step 1: Acetyl-CoA => Acetyl-[acyl-carrier protein]. Reaction R01624. No gene is listed for this step.
Step 4: Acetyl-[acyl-carrier protein] + Malonyl-[acyl-carrier protein] => Acetoacetyl-[acp]. Reaction R04355 (fabF), as in step 1 of reaction sequence 1.
* Alternative to steps 3-4: Acetyl-CoA + Malonyl-[acyl-carrier protein] => Acetoacetyl-[acp]. Acetyl-CoA + Malonyl-[acyl-carrier protein] <=> Acetoacetyl-[acp] + CoA + CO2 (R10707, EC 2.3.1.180). Catalysed by 3-oxoacyl-[acyl-carrier-protein] synthase III: EHE19_005855, EHE19_006795, EHE19_010590, EHE19_012375, EHE19_013440, EHE19_018910, EHE19_018920.

Further reactions
* Hexadecanoic acid => Palmitoyl-CoA. ATP + Hexadecanoic acid + CoA <=> AMP + Palmitoyl-CoA + Diphosphate (R01280, EC 6.2.1.3). Catalysed by long-chain-fatty-acid---CoA ligase: EHE19_004575, EHE19_005650, EHE19_010655, EHE19_013295, EHE19_014970, EHE19_018905.
* Acyl-[acyl-carrier protein] + Malonyl-[acyl-carrier protein] => 3-Oxoacyl-[acyl-carrier protein]. Acyl-[acyl-carrier protein] + Malonyl-[acyl-carrier protein] <=> 3-Oxoacyl-[acyl-carrier protein] + CO2 + Acyl-carrier protein (R02768, EC 2.3.1.179). Catalysed by 3-oxoacyl-[acyl-carrier-protein] synthase II: fabF.
* 3-Oxoacyl-[acyl-carrier protein] <=> (3R)-3-Hydroxyacyl-[acyl-carrier protein]. (3R)-3-Hydroxyacyl-[acyl-carrier protein] + NADP+ <=> 3-Oxoacyl-[acyl-carrier protein] + NADPH + H+ (R02767, EC 1.1.1.100). Catalysed by 3-oxoacyl-[acyl-carrier protein] reductase: EHE19_008060, EHE19_009095, fabG.
* (3R)-3-Hydroxyacyl-[acyl-carrier protein] <=> trans-2,3-Dehydroacyl-[acyl-carrier protein]. (3R)-3-Hydroxyacyl-[acyl-carrier protein] <=> trans-2,3-Dehydroacyl-[acyl-carrier protein] + H2O (R10208, EC 4.2.1.59). Catalysed by 3-hydroxyacyl-[acyl-carrier-protein] dehydratase: fabZ.
* trans-2,3-Dehydroacyl-[acyl-carrier protein] <=> Acyl-[acyl-carrier protein]. Acyl-[acyl-carrier protein] + NAD+ <=> trans-2,3-Dehydroacyl-[acyl-carrier protein] + NADH + H+ (R01403, EC 1.3.1.9). Catalysed by enoyl-[acyl-carrier protein] reductase / trans-2-enoyl-CoA reductase (NAD+): EHE19_005275.
* Hexadecanoyl-[acp] + Malonyl-[acyl-carrier protein] => 3-Oxostearoyl-[acp]. Hexadecanoyl-[acp] + Malonyl-[acyl-carrier protein] <=> 3-Oxostearoyl-[acp] + Acyl-carrier protein + CO2 (R07762, EC 2.3.1.179). Catalysed by 3-oxoacyl-[acyl-carrier-protein] synthase II: fabF.
* 3-Oxostearoyl-[acp] <=> (3R)-3-Hydroxyoctadecanoyl-[acyl-carrier protein]. 3-Oxostearoyl-[acp] + NADPH + H+ <=> (3R)-3-Hydroxyoctadecanoyl-[acyl-carrier protein] + NADP+ (R07763, EC 1.1.1.100). Catalysed by 3-oxoacyl-[acyl-carrier protein] reductase: EHE19_008060, EHE19_009095, fabG.
* (3R)-3-Hydroxyoctadecanoyl-[acyl-carrier protein] <=> (2E)-Octadecenoyl-[acp]. (3R)-3-Hydroxyoctadecanoyl-[acyl-carrier protein] <=> (2E)-Octadecenoyl-[acp] + H2O (R07764, EC 2.3.1.-, 4.2.1.-). Catalysed by 3-hydroxyacyl-[acyl-carrier-protein] dehydratase: fabZ.
* Long-chain fatty acid => Long-chain acyl-CoA. ATP + Long-chain fatty acid + CoA <=> AMP + Diphosphate + Long-chain acyl-CoA (R00390, EC 6.2.1.3). Catalysed by long-chain-fatty-acid---CoA ligase: EHE19_004575, EHE19_005650, EHE19_010655, EHE19_013295, EHE19_014970, EHE19_018905.

Other genes on the map
* EHE19_002680: acyl carrier protein [K02078]
* EHE19_005850: acyl carrier protein [K02078]
* acpP (EHE19_010575): acyl carrier protein [K02078]
* EHE19_014975: acyl carrier protein [K02078]
* EHE19_015335: hypothetical protein [K02078]
* EHE19_017950: acyl carrier protein [K02078]
* EHE19_018915: acyl carrier protein [K02078]

Compounds on the reference map, across all species
Acetyl-CoA; Malonyl-CoA; Palmitoyl-CoA; Acyl-[acyl-carrier protein]; Acyl-carrier protein; Hexadecanoic acid; Malonate; Long-chain fatty acid; 3-Oxoacyl-[acyl-carrier protein]; trans-2,3-Dehydroacyl-[acyl-carrier protein]; (9Z)-Octadecenoic acid; Oleoyl-[acyl-carrier protein]; Malonyl-[acyl-carrier protein]; (3R)-3-Hydroxyacyl-[acyl-carrier protein]; Octadecanoic acid; Decanoic acid; Dodecanoic acid; Long-chain acyl-CoA; Acetyl-[acyl-carrier protein]; Octadecanoyl-[acyl-carrier protein]; cis-Dec-3-enoyl-[acp]; But-2-enoyl-[acyl-carrier protein]; (3R)-3-Hydroxybutanoyl-[acyl-carrier protein]; (3R)-3-Hydroxydecanoyl-[acyl-carrier protein]; (3R)-3-Hydroxyoctanoyl-[acyl-carrier protein]; (3R)-3-Hydroxypalmitoyl-[acyl-carrier protein]; (3R)-3-Hydroxytetradecanoyl-[acyl-carrier protein]; Dodecanoyl-[acyl-carrier protein]; Acetoacetyl-[acp]; Butyryl-[acp]; 3-Oxohexanoyl-[acp]; (3R)-3-Hydroxyhexanoyl-[acyl-carrier protein]; trans-Hex-2-enoyl-[acp]; Hexanoyl-[acp]; 3-Oxooctanoyl-[acp]; trans-Oct-2-enoyl-[acp]; Octanoyl-[acp]; 3-Oxodecanoyl-[acp]; trans-Dec-2-enoyl-[acp]; Decanoyl-[acp]; 3-Oxododecanoyl-[acp]; (3R)-3-Hydroxydodecanoyl-[acyl-carrier protein]; trans-Dodec-2-enoyl-[acp]; 3-Oxotetradecanoyl-[acp]; trans-Tetradec-2-enoyl-[acp]; Tetradecanoyl-[acp]; 3-Oxohexadecanoyl-[acp]; trans-Hexadec-2-enoyl-[acp]; Hexadecanoyl-[acp]; Octanoic acid; Tetradecanoic acid; (9Z)-Hexadecenoic acid; 3-Oxostearoyl-[acp]; (3R)-3-Hydroxyoctadecanoyl-[acyl-carrier protein]; (2E)-Octadecenoyl-[acp]; Hexadecenoyl-[acyl-carrier protein]; Long-chain acyl-[acyl-carrier protein]; n-7 Unsaturated acyl-[acyl-carrier protein]

Name of this pathway: Fatty acid biosynthesis - Ruminiclostridium herbifermentans
KEGG pathway rher00061
Class: Metabolism > Lipid metabolism

Modules complete in this genome
* beta-Oxidation, acyl-CoA synthesis (M00086)
* Fatty acid biosynthesis, elongation (M00083)

Related pathways
* Citrate cycle (TCA cycle); Fatty acid degradation; beta-Alanine metabolism; Glycerolipid metabolism; Glycerophospholipid metabolism; Pyruvate metabolism
